Organism: Xylella fastidiosa M23. Proteins placed by automatic annotation (unreviewed entries).

Member: epoxyqueuosine reductase (EC 1.17.99.6). Genes: queH (XfasM23_1393, B2I622)
  epoxyqueuosine(34) in tRNA + AH2 = queuosine(34) in tRNA + A + H2O [RHEA:32159]

Pathway: tRNA-queuosine biosynthesis (trna modification) in Xylella fastidiosa M23.
